Arginine and proline metabolism in unclassified Catabacter (metagenomic species pangenome msp_0613)
Subsystem of Gut microbiome atlas model msp_0613, a genome-scale metabolic model of unclassified Catabacter (metagenomic species pangenome msp_0613). It holds 15 reactions.
The model file names no subsystems; reactions are grouped by the subsystem or pathway that their identifiers have in BiGG, VMH, KEGG or MetaCyc, so a group may be only a fragment of its pathway.

- L-Arginine + H+ -> CO2 + Agmatine in the cytosol. L-Arginine carboxy-lyase (EC 4.1.1.19), no gene assigned.
- H2O + Creatinine -> Creatine in the cytosol. Creatinine amidohydrolase (EC 3.5.2.10), no gene assigned.
- H2O + NADP + 4-Aminobutanal -> NADPH + 2 H+ + GABA in the cytosol. 4-Aminobutyraldehyde:NAD+ oxidoreductase (EC 1.2.1.3), no gene assigned.
- 2-Oxoglutarate + N-Acetylornithine <-> L-Glutamate + 2-Acetamido-5-oxopentanoate in the cytosol. N2-Acetyl-L-ornithine:2-oxoglutarate aminotransferase (EC 2.6.1.11), no gene assigned.
- ATP + L-Glutamate + H+ <-> ADP + L-Glutamyl 5-phosphate in the cytosol. ATP:L-glutamate 5-phosphotransferase (EC 2.7.2.11), no gene assigned.
- NADP + Phosphate + L-Glutamate5-semialdehyde <-> NADPH + L-Glutamyl 5-phosphate in the cytosol. L-Glutamate-5-semialdehyde:NADP+ 5-oxidoreductase (phosphorylationg) (EC 1.2.1.41), no gene assigned.
- L-Glutamate + N-Acetylornithine <-> Ornithine + N-Acetyl-L-glutamate in the cytosol. N2-Acetyl-L-ornithine:L-glutamate N-acetyltransferase (EC 2.3.1.35), no gene assigned.
- Ornithine + H+ -> CO2 + Putrescine in the cytosol. L-Ornithine carboxy-lyase (EC 4.1.1.17), no gene assigned.
- Acetyl-CoA + Putrescine -> CoA + H+ + N-Acetylputrescine in the cytosol. Acetyl-CoA:alkane-alpha,omega-diamine N-acetyltransferase (EC 2.3.1.57), no gene assigned.
- Ornithine + Carbamoylphosphate -> Phosphate + 2 H+ + Citrulline in the cytosol. Carbamoyl-phosphate:L-ornithine carbamoyltransferase (EC 2.1.3.3), no gene assigned.
- ATP + H+ + N-Acetyl-L-glutamate <-> ADP + n-acetylglutamyl-phosphate in the cytosol. ATP:N-acetyl-L-glutamate 5-phosphotransferase (EC 2.7.2.8), no gene assigned.
- NADP + Phosphate + 2-Acetamido-5-oxopentanoate <-> NADPH + n-acetylglutamyl-phosphate in the cytosol. N-Acetyl-L-glutamate-5-semialdehyde:NADP+ 5-oxidoreductase (EC 1.2.1.38), no gene assigned.
- H2O + NAD + 4-Aminobutanal -> NADH + 2 H+ + GABA in the cytosol. 4-aminobutanal:NAD+ 1-oxidoreductase (EC 1.2.1.19, 1.2.1.3), no gene assigned.
- H+ + D-Proline + Dihydrolipoate -> 5-Aminopentanoate + Lipoate in the cytosol. 5-Aminopentanoate:lipoate oxidoreductase (cyclizing) (EC 1.4.1.12, 1.21.4.1), no gene assigned.
- H2O + NAD + N4-Acetylaminobutanal -> NADH + 2 H+ + 4-Acetamidobutanoate in the cytosol. N4-Acetylaminobutanal:NAD+ oxidoreductase (EC 1.2.1.3), no gene assigned.